Sec pathway in Thermosediminibacter oceani DSM 16646

Genome GCF_000144645.1 (Clostridia); 7 of 9 orthologous groups present.

- SecA, Preprotein translocase subunit SecA (COG0653): TOCE_RS08570 (WP_013276467.1, 833 aa)
- SecE, Preprotein translocase subunit SecE (COG0690): TOCE_RS10585 (WP_013276829.1, 68 aa)
- SecG, Protein translocase subunit SecG (COG1314): TOCE_RS09315 (WP_148218477.1, 75 aa)
- SecY, Preprotein translocase subunit SecY (COG0201): TOCE_RS00710 (WP_013274981.1, 418 aa)
- Srp, Signal recognition particle GTPase Srp/Ffh (COG0541): TOCE_RS05305 (WP_013275867.1, 446 aa)
- FtsY, Signal recognition particle GTPase FtsY (COG0552): TOCE_RS05295 (WP_013275865.1, 298 aa)
- YidC, Membrane protein insertase Oxa1/YidC/SpoIIIJ (COG0706): TOCE_RS11515 (WP_013276996.1, 209 aa)
Not found in this genome: SecB (COG1952), Oxa1 (COG1422)
